Organism: Solanum lycopersicum
Source: MapMan bin assignment (MapMan store resource 539)

Genes assigned to this bin (1):
- LOC101260108 (nuclear pore complex protein GP210)

MapMan bin: Protein translocation > nucleus > nuclear pore complex (NPC) > transmembrane ring > nucleoporin (GP210)
Identifier: 23.5.1.4.1
Parent bin: Protein translocation > nucleus > nuclear pore complex (NPC) > transmembrane ring
